eugenol and isoeugenol biosynthesis

Organism: Arabidopsis lyrata
Source: AlyrataCyc enzyme list, placed on PMN pathways by enzyme name (computationally predicted pathway/genome database)

Identifier: PWY-5859
Pathway class: Cinnamate Biosynthesis
Linked pathways: coniferyl alcohol -> phenylpropanoid biosynthesis
Evidence in the reference record: computational

Summary (from the reference record of this pathway):
Eugenol and isoeugenol are scent volatiles of the phenylpropene type that plants emit as attractants and in defense. The phenylpropenes have a phenyl ring with a propenyl side chain derived from coumaryl, coniferyl and sinapyl alcohol which precursors of the lignin biosynthetic pathway [PMID 17912370]. Eugenol has been in the forefront of the spice trade since ancient times, the food-preserving and analgesic properties of eugenol-rich clove has led discoveries of new nations and trade routes. The characteristic scent of basil plant is due to the volatile eugenol, produced by the enzyme eugenol synthase [PMID 17912370]. The antimicrobial properties of neutrophils are shown to be inhibited by eugenol [PMID 18215676]. Different plants emit them in combinations of varying amounts which imparts the distinctive aromas of flowers, in Clarkia the flowers emit an equal mixture of eugenol and isogenol giving them strong scents [PMID 18208524] and in Petunia the flowers emit more isoeugenol and small amounts of eugenol having odor similar to freshly cut herbs. The emission of these scent volatiles are diurnal in Petunia, the maximum being at midnight [PMID 17241449].

Reaction steps:
1. coniferyl alcohol + acetyl-CoA => coniferyl acetate + coenzyme A (EC 2.3.1.224; RXN-9244)
   enzyme: coniferyl alcohol acetyltransferase, encoded by AL6G27350, AL1G47190, AL2G39440, AL1G49560
2. coniferyl acetate + NADPH => isoeugenol + acetate + NADP+ (EC 1.1.1.319; RXN-9246)
   enzyme: Cb-isoeugenol synthase, encoded by AL2G21690, AL2G20590
3. coniferyl acetate + NADPH => eugenol + acetate + NADP+ (EC 1.1.1.318; RXN-9245)
   enzyme: eugenol synthase, encoded by AL7G11200, AL2G35190, AL1G32290
   enzyme: Eugenol synthase, encoded by AL2G35220, AL2G35210
   follows step 1

Genes (11): AL6G27350, AL1G47190, AL2G39440, AL1G49560, AL2G21690, AL2G20590, AL7G11200, AL2G35190, AL2G35220, AL2G35210, AL1G32290
